# D-Amino acid metabolism - Nitrosococcus wardiae
KEGG pathway nwr00470
Organism: Nitrosococcus wardiae (Prokaryotes > Bacteria > other Gammaproteobacteria > Nitrosococcus)
The steps and any description are KEGG's general ones. This genome's genes are matched to them by orthology.
Class: Metabolism > Metabolism of other amino acids

## Reactions
D-Ornithine <=> 5-Amino-2-oxopentanoic acid. D-Ornithine + 2-Oxo acid <=> 5-Amino-2-oxopentanoic acid + D-Amino acid (R02459, EC 2.6.1.21). Catalysed by D-alanine transaminase: E3U44_01320.
D-Arginine <=> 5-Guanidino-2-oxopentanoate. D-Arginine + 2-Oxo acid <=> 5-Guanidino-2-oxopentanoate + D-Amino acid (R02924, EC 2.6.1.21). Catalysed by D-alanine transaminase: E3U44_01320.
L-Alanine <=> D-Alanine (R00401, EC 5.1.1.1). Catalysed by alanine racemase: alr (E3U44_06600).
D-Alanine <=> Pyruvate. D-Alanine + 2-Oxoglutarate <=> Pyruvate + D-Glutamate (R01148, EC 2.6.1.21). Catalysed by D-alanine transaminase: E3U44_01320.
D-Alanine => D-Alanyl-D-alanine. ATP + 2 D-Alanine <=> ADP + Orthophosphate + D-Alanyl-D-alanine (R01150, EC 6.3.2.4). Catalysed by D-alanine-D-alanine ligase: E3U44_02425, E3U44_02010.
D-Alanine <=> Pyruvate. D-Amino acid + Pyruvate <=> 2-Oxo acid + D-Alanine (R01344, EC 2.6.1.21). Catalysed by D-alanine transaminase: E3U44_01320.
D-Glutamate => UDP-N-acetylmuramoyl-L-alanyl-D-glutamate. ATP + UDP-N-acetylmuramoyl-L-alanine + D-Glutamate <=> ADP + Orthophosphate + UDP-N-acetylmuramoyl-L-alanyl-D-glutamate (R02783, EC 6.3.2.9). Catalysed by UDP-N-acetylmuramoylalanine--D-glutamate ligase: E3U44_02035.
D-Phenylalanine <=> Phenylpyruvate. D-Phenylalanine + 2-Oxoglutarate <=> Phenylpyruvate + D-Glutamate (R01582, EC 2.6.1.21). Catalysed by D-alanine transaminase: E3U44_01320.
LL-2,6-Diaminoheptanedioate <=> meso-2,6-Diaminoheptanedioate (R02735, EC 5.1.1.7). Catalysed by diaminopimelate epimerase: dapF (E3U44_04840).
meso-2,6-Diaminoheptanedioate => L-Lysine. meso-2,6-Diaminoheptanedioate <=> L-Lysine + CO2 (R00451, EC 4.1.1.20). Catalysed by diaminopimelate decarboxylase: lysA (E3U44_04830).
D-Lysine => 6-Amino-2-oxohexanoate. D-Lysine + 2-Oxo acid <=> 6-Amino-2-oxohexanoate + D-Amino acid (R02851, EC 2.6.1.21). Catalysed by D-alanine transaminase: E3U44_01320.
